Sphingolipid metabolism in Henningerozyma blattae
Subsystem of ecModel_batch_curated (Yeast-Species-GEMs, ec_Tetrapisispora_blattae_GEM), a genome-scale metabolic model of Henningerozyma blattae. It holds 82 reactions and 16 genes.

reaction | equation | compartment | EC | gene rule | PMID
r_0596: IPS phospholipase C | H2O + mannosylinositol phosphorylceramide A (C24) → ceramide-1 (C24) + mannose-1D-myo-inositol 1-phosphate | endoplasmic reticulum | 3.1.4.- | I2GW24_TETBL | -
r_0259: ceramide-1 hydroxylase (24C) | ceramide-1 (C24) + H+ + NADPH + oxygen → ceramide-2 (C24) + H2O + NADP(+) | endoplasmic reticulum | 1.-.-.- | I2GVD8_TETBL | -
r_0342: dihydroceramidase | ceramide-2 (C24) → lignoceric acid + phytosphingosine | endoplasmic reticulum | 3.5.1.- | I2GYT5_TETBL or I2H8F5_TETBL | -
r_0340: dihydroceramidase | lignoceric acid + sphinganine → ceramide-1 (C24) | endoplasmic reticulum | 3.5.1.- | I2GYT5_TETBL or I2H8F5_TETBL | -
r_0340_REV: dihydroceramidase (reversible) | ceramide-1 (C24) → lignoceric acid + sphinganine | endoplasmic reticulum | 3.5.1.- | I2GYT5_TETBL or I2H8F5_TETBL | -
r_0919: phytoceramidase | lignoceric acid + phytosphingosine → ceramide-2 (C24) | endoplasmic reticulum | 3.5.1.- | I2GYT5_TETBL or I2H8F5_TETBL | -
r_0263: ceramide-1 synthase (24C) | sphinganine + tetracosanoyl-CoA → ceramide-1 (C24) + coenzyme A + H+ | endoplasmic reticulum | 2.3.1.24 | (I2GZ25_TETBL and I2H283_TETBL) or (I2H8I7_TETBL and I2H283_TETBL) | -
r_0264: ceramide-1 synthase (26C) | hexacosanoyl-CoA + sphinganine → ceramide-1 (C26) + coenzyme A + H+ | endoplasmic reticulum | 2.3.1.24 | (I2GZ25_TETBL and I2H283_TETBL) or (I2H8I7_TETBL and I2H283_TETBL) | -
r_0261: ceramide-1 hydroxylase (26C) | ceramide-1 (C26) + H+ + NADPH + oxygen → ceramide-2 (C26) + H2O + NADP(+) | endoplasmic reticulum | 1.-.-.- | I2GVD8_TETBL | -
r_0343: dihydroceramidase | ceramide-2 (C26) → cerotic acid + phytosphingosine | endoplasmic reticulum | 3.5.1.- | I2GYT5_TETBL or I2H8F5_TETBL | -
r_0341: dihydroceramidase | cerotic acid + sphinganine → ceramide-1 (C26) | endoplasmic reticulum | 3.5.1.- | I2GYT5_TETBL or I2H8F5_TETBL | -
r_0341_REV: dihydroceramidase (reversible) | ceramide-1 (C26) → cerotic acid + sphinganine | endoplasmic reticulum | 3.5.1.- | I2GYT5_TETBL or I2H8F5_TETBL | -
r_0922: phytosphingosine synthesis | H+ + NADPH + oxygen + sphinganine → H2O + NADP(+) + phytosphingosine | endoplasmic reticulum | 1.-.-.- | I2GVD8_TETBL | -
r_0265: ceramide-2 synthase (24C) | phytosphingosine + tetracosanoyl-CoA → ceramide-2 (C24) + coenzyme A + H+ | endoplasmic reticulum | 2.3.1.24 | (I2GZ25_TETBL and I2H283_TETBL) or (I2H8I7_TETBL and I2H283_TETBL) | -
r_0266: ceramide-2 synthase (26C) | hexacosanoyl-CoA + phytosphingosine → ceramide-2 (C26) + coenzyme A + H+ | endoplasmic reticulum | 2.3.1.24 | (I2GZ25_TETBL and I2H283_TETBL) or (I2H8I7_TETBL and I2H283_TETBL) | -
r_1006: sphingolipid long chain base kinase (phytosphingosine) | ATP + phytosphingosine → ADP + H+ + phytosphingosine 1-phosphate | endoplasmic reticulum | 2.7.1.91 | I2H6J0_TETBL or I2H4S0_TETBL | -
r_0921: Phytosphingosine phosphate lyase | phytosphingosine 1-phosphate → 2-hydroxyhexadecanal + O-phosphoethanolamine | endoplasmic reticulum | 4.1.2.27 | I2GVD6_TETBL | -
r_1004: sphingoid base-phosphate phosphatase (phytosphingosine 1-phosphate) | H2O + phytosphingosine 1-phosphate → phosphate + phytosphingosine | endoplasmic reticulum | 3.1.3.- | I2H3V8_TETBL or I2GZ18_TETBL | -
r_1007: sphingolipid long chain base kinase (sphinganine) | ATP + sphinganine → ADP + H+ + sphinganine 1-phosphate | endoplasmic reticulum | 2.7.1.91 | I2H6J0_TETBL or I2H4S0_TETBL | -
r_1003: sphinganine phosphate lyase | sphinganine 1-phosphate → hexadecanal + O-phosphoethanolamine | endoplasmic reticulum | 4.1.2.27 | I2GVD6_TETBL | -
r_1005: sphingoid base-phosphate phosphatase (sphinganine 1-phosphatase) | H2O + sphinganine 1-phosphate → phosphate + sphinganine | endoplasmic reticulum | 3.1.3.- | I2H3V8_TETBL or I2GZ18_TETBL | -
r_0597: IPS phospholipase C | H2O + mannosylinositol phosphorylceramide A (C26) → ceramide-1 (C26) + mannose-1D-myo-inositol 1-phosphate | endoplasmic reticulum | 3.1.4.- | I2GW24_TETBL | -
r_0598: IPS phospholipase C | H2O + mannosylinositol phosphorylceramide B' (C24) → ceramide-2' (C24) + mannose-1D-myo-inositol 1-phosphate | endoplasmic reticulum | 3.1.4.- | I2GW24_TETBL | -
r_0599: IPS phospholipase C | H2O + mannosylinositol phosphorylceramide B' (C26) → ceramide-2' (C26) + mannose-1D-myo-inositol 1-phosphate | endoplasmic reticulum | 3.1.4.- | I2GW24_TETBL | -
r_0600: IPS phospholipase C | H2O + mannosylinositol phosphorylceramide B (C24) → ceramide-2 (C24) + mannose-1D-myo-inositol 1-phosphate | endoplasmic reticulum | 3.1.4.- | I2GW24_TETBL | -
r_0601: IPS phospholipase C | H2O + mannosylinositol phosphorylceramide B (C26) → ceramide-2 (C26) + mannose-1D-myo-inositol 1-phosphate | endoplasmic reticulum | 3.1.4.- | I2GW24_TETBL | -
r_0602: IPS phospholipase C | H2O + mannosylinositol phosphorylceramide C (C24) → ceramide-3 (C24) + mannose-1D-myo-inositol 1-phosphate | endoplasmic reticulum | 3.1.4.- | I2GW24_TETBL | -
r_0603: IPS phospholipase C | H2O + mannosylinositol phosphorylceramide C (C26) → ceramide-3 (C26) + mannose-1D-myo-inositol 1-phosphate | endoplasmic reticulum | 3.1.4.- | I2GW24_TETBL | -
r_0604: IPS phospholipase C | H2O + mannosylinositol phosphorylceramide D (C24) → ceramide-4 (C24) + mannose-1D-myo-inositol 1-phosphate | endoplasmic reticulum | 3.1.4.- | I2GW24_TETBL | -
r_0605: IPS phospholipase C | H2O + mannosylinositol phosphorylceramide D (C26) → ceramide-4 (C26) + mannose-1D-myo-inositol 1-phosphate | endoplasmic reticulum | 3.1.4.- | I2GW24_TETBL | -
r_0606: IPS phospholipase C | H2O + inositol phosphomannosylinositol phosphoceramide A (C24) → ceramide-1 (C24) + mannose-(1D-myo-inositol 1-phosphate)2 | endoplasmic reticulum | 3.1.4.- | I2GW24_TETBL | -
r_0607: IPS phospholipase C | H2O + inositol phosphomannosylinositol phosphoceramide A (C26) → ceramide-1 (C26) + mannose-(1D-myo-inositol 1-phosphate)2 | endoplasmic reticulum | 3.1.4.- | I2GW24_TETBL | -
r_0608: IPS phospholipase C | H2O + inositol phosphomannosylinositol phosphoceramide B' (C24) → ceramide-2' (C24) + mannose-(1D-myo-inositol 1-phosphate)2 | endoplasmic reticulum | 3.1.4.- | I2GW24_TETBL | -
r_0609: IPS phospholipase C | H2O + inositol phosphomannosylinositol phosphoceramide B' (C26) → ceramide-2' (C26) + mannose-(1D-myo-inositol 1-phosphate)2 | endoplasmic reticulum | 3.1.4.- | I2GW24_TETBL | -
r_0610: IPS phospholipase C | H2O + inositol phosphomannosylinositol phosphoceramide B (C24) → ceramide-2 (C24) + mannose-(1D-myo-inositol 1-phosphate)2 | endoplasmic reticulum | 3.1.4.- | I2GW24_TETBL | -
r_0611: IPS phospholipase C | H2O + inositol phosphomannosylinositol phosphoceramide B (C26) → ceramide-2 (C26) + mannose-(1D-myo-inositol 1-phosphate)2 | endoplasmic reticulum | 3.1.4.- | I2GW24_TETBL | -
r_0612: IPS phospholipase C | H2O + inositol phosphomannosylinositol phosphoceramide C (C24) → ceramide-3 (C24) + mannose-(1D-myo-inositol 1-phosphate)2 | endoplasmic reticulum | 3.1.4.- | I2GW24_TETBL | -
r_0613: IPS phospholipase C | H2O + inositol phosphomannosylinositol phosphoceramide C (C26) → ceramide-3 (C26) + mannose-(1D-myo-inositol 1-phosphate)2 | endoplasmic reticulum | 3.1.4.- | I2GW24_TETBL | -
r_0614: IPS phospholipase C | H2O + inositol phosphomannosylinositol phosphoceramide D (C24) → ceramide-4 (C24) + mannose-(1D-myo-inositol 1-phosphate)2 | endoplasmic reticulum | 3.1.4.- | I2GW24_TETBL | -
r_0615: IPS phospholipase C | H2O + inositol phosphomannosylinositol phosphoceramide D (C26) → ceramide-4 (C26) + mannose-(1D-myo-inositol 1-phosphate)2 | endoplasmic reticulum | 3.1.4.- | I2GW24_TETBL | -
r_0616: IPS phospholipase C | H2O + inositol-P-ceramide A (C24) → 1D-myo-inositol 3-phosphate + ceramide-1 (C24) | mitochondrion | 3.1.4.- | I2GW24_TETBL | -
r_0617: IPS phospholipase C | H2O + inositol-P-ceramide A (C26) → 1D-myo-inositol 3-phosphate + ceramide-1 (C26) | mitochondrion | 3.1.4.- | I2GW24_TETBL | -
r_0618: IPS phospholipase C | H2O + inositol-P-ceramide B' (C24) → 1D-myo-inositol 3-phosphate + ceramide-2' (C24) | mitochondrion | 3.1.4.- | I2GW24_TETBL | -
r_0619: IPS phospholipase C | H2O + inositol-P-ceramide B' (C26) → 1D-myo-inositol 3-phosphate + ceramide-2' (C26) | mitochondrion | 3.1.4.- | I2GW24_TETBL | -
r_0620: IPS phospholipase C | H2O + inositol-P-ceramide B (C24) → 1D-myo-inositol 3-phosphate + ceramide-2 (C24) | mitochondrion | 3.1.4.- | I2GW24_TETBL | -
r_0621: IPS phospholipase C | H2O + inositol-P-ceramide B (C26) → 1D-myo-inositol 3-phosphate + ceramide-2 (C26) | mitochondrion | 3.1.4.- | I2GW24_TETBL | -
r_0622: IPS phospholipase C | H2O + inositol-P-ceramide C (C24) → 1D-myo-inositol 3-phosphate + ceramide-3 (C24) | mitochondrion | 3.1.4.- | I2GW24_TETBL | -
r_0623: IPS phospholipase C | H2O + inositol-P-ceramide C (C26) → 1D-myo-inositol 3-phosphate + ceramide-3 (C26) | mitochondrion | 3.1.4.- | I2GW24_TETBL | -
r_0624: IPS phospholipase C | H2O + inositol-P-ceramide D (C24) → 1D-myo-inositol 3-phosphate + ceramide-4 (C24) | mitochondrion | 3.1.4.- | I2GW24_TETBL | -
r_0625: IPS phospholipase C | H2O + inositol-P-ceramide D (C26) → 1D-myo-inositol 3-phosphate + ceramide-4 (C26) | mitochondrion | 3.1.4.- | I2GW24_TETBL | -
r_0626: IPS phospholipase C | H2O + mannosylinositol phosphorylceramide A (C24) → ceramide-1 (C24) + mannose-1D-myo-inositol 1-phosphate | mitochondrion | 3.1.4.- | I2GW24_TETBL | -
r_0627: IPS phospholipase C | H2O + mannosylinositol phosphorylceramide A (C26) → ceramide-1 (C26) + mannose-1D-myo-inositol 1-phosphate | mitochondrion | 3.1.4.- | I2GW24_TETBL | -
r_0628: IPS phospholipase C | H2O + mannosylinositol phosphorylceramide B' (C24) → ceramide-2' (C24) + mannose-1D-myo-inositol 1-phosphate | mitochondrion | 3.1.4.- | I2GW24_TETBL | -
r_0629: IPS phospholipase C | H2O + mannosylinositol phosphorylceramide B' (C26) → ceramide-2' (C26) + mannose-1D-myo-inositol 1-phosphate | mitochondrion | 3.1.4.- | I2GW24_TETBL | -
r_0630: IPS phospholipase C | H2O + mannosylinositol phosphorylceramide B (C24) → ceramide-2 (C24) + mannose-1D-myo-inositol 1-phosphate | mitochondrion | 3.1.4.- | I2GW24_TETBL | -
r_0631: IPS phospholipase C | H2O + mannosylinositol phosphorylceramide B (C26) → ceramide-2 (C26) + mannose-1D-myo-inositol 1-phosphate | mitochondrion | 3.1.4.- | I2GW24_TETBL | -
r_0632: IPS phospholipase C | H2O + mannosylinositol phosphorylceramide C (C24) → ceramide-3 (C24) + mannose-1D-myo-inositol 1-phosphate | mitochondrion | 3.1.4.- | I2GW24_TETBL | -
r_0633: IPS phospholipase C | H2O + mannosylinositol phosphorylceramide C (C26) → ceramide-3 (C26) + mannose-1D-myo-inositol 1-phosphate | mitochondrion | 3.1.4.- | I2GW24_TETBL | -
r_0634: IPS phospholipase C | H2O + mannosylinositol phosphorylceramide D (C24) → ceramide-4 (C24) + mannose-1D-myo-inositol 1-phosphate | mitochondrion | 3.1.4.- | I2GW24_TETBL | -
r_0635: IPS phospholipase C | H2O + mannosylinositol phosphorylceramide D (C26) → ceramide-4 (C26) + mannose-1D-myo-inositol 1-phosphate | mitochondrion | 3.1.4.- | I2GW24_TETBL | -
r_0636: IPS phospholipase C | H2O + inositol phosphomannosylinositol phosphoceramide A (C24) → ceramide-1 (C24) + mannose-(1D-myo-inositol 1-phosphate)2 | mitochondrion | 3.1.4.- | I2GW24_TETBL | -
r_0637: IPS phospholipase C | H2O + inositol phosphomannosylinositol phosphoceramide A (C26) → ceramide-1 (C26) + mannose-(1D-myo-inositol 1-phosphate)2 | mitochondrion | 3.1.4.- | I2GW24_TETBL | -
r_0638: IPS phospholipase C | H2O + inositol phosphomannosylinositol phosphoceramide B' (C24) → ceramide-2' (C24) + mannose-(1D-myo-inositol 1-phosphate)2 | mitochondrion | 3.1.4.- | I2GW24_TETBL | -
r_0639: IPS phospholipase C | H2O + inositol phosphomannosylinositol phosphoceramide B' (C26) → ceramide-2' (C26) + mannose-(1D-myo-inositol 1-phosphate)2 | mitochondrion | 3.1.4.- | I2GW24_TETBL | -
r_0640: IPS phospholipase C | H2O + inositol phosphomannosylinositol phosphoceramide B (C24) → ceramide-2 (C24) + mannose-(1D-myo-inositol 1-phosphate)2 | mitochondrion | 3.1.4.- | I2GW24_TETBL | -
r_0641: IPS phospholipase C | H2O + inositol phosphomannosylinositol phosphoceramide B (C26) → ceramide-2 (C26) + mannose-(1D-myo-inositol 1-phosphate)2 | mitochondrion | 3.1.4.- | I2GW24_TETBL | -
r_0642: IPS phospholipase C | H2O + inositol phosphomannosylinositol phosphoceramide C (C24) → ceramide-3 (C24) + mannose-(1D-myo-inositol 1-phosphate)2 | mitochondrion | 3.1.4.- | I2GW24_TETBL | -
r_0643: IPS phospholipase C | H2O + inositol phosphomannosylinositol phosphoceramide C (C26) → ceramide-3 (C26) + mannose-(1D-myo-inositol 1-phosphate)2 | mitochondrion | 3.1.4.- | I2GW24_TETBL | -
r_0644: IPS phospholipase C | H2O + inositol phosphomannosylinositol phosphoceramide D (C24) → ceramide-4 (C24) + mannose-(1D-myo-inositol 1-phosphate)2 | mitochondrion | 3.1.4.- | I2GW24_TETBL | -
r_0645: IPS phospholipase C | H2O + inositol phosphomannosylinositol phosphoceramide D (C26) → ceramide-4 (C26) + mannose-(1D-myo-inositol 1-phosphate)2 | mitochondrion | 3.1.4.- | I2GW24_TETBL | -
r_0646: IPS phospholipase C | H2O + inositol-P-ceramide A (C24) → 1D-myo-inositol 1-phosphate + ceramide-1 (C24) | endoplasmic reticulum | 3.1.4.- | I2GW24_TETBL | -
r_0647: IPS phospholipase C | H2O + inositol-P-ceramide A (C26) → 1D-myo-inositol 1-phosphate + ceramide-1 (C26) | endoplasmic reticulum | 3.1.4.- | I2GW24_TETBL | -
r_0648: IPS phospholipase C | H2O + inositol-P-ceramide B' (C24) → 1D-myo-inositol 1-phosphate + ceramide-2' (C24) | endoplasmic reticulum | 3.1.4.- | I2GW24_TETBL | -
r_0649: IPS phospholipase C | H2O + inositol-P-ceramide B' (C26) → 1D-myo-inositol 1-phosphate + ceramide-2' (C26) | endoplasmic reticulum | 3.1.4.- | I2GW24_TETBL | -
r_0650: IPS phospholipase C | H2O + inositol-P-ceramide B (C24) → 1D-myo-inositol 1-phosphate + ceramide-2 (C24) | endoplasmic reticulum | 3.1.4.- | I2GW24_TETBL | -
r_0651: IPS phospholipase C | H2O + inositol-P-ceramide B (C26) → 1D-myo-inositol 1-phosphate + ceramide-2 (C26) | endoplasmic reticulum | 3.1.4.- | I2GW24_TETBL | -
r_0652: IPS phospholipase C | H2O + inositol-P-ceramide C (C24) → 1D-myo-inositol 1-phosphate + ceramide-3 (C24) | endoplasmic reticulum | 3.1.4.- | I2GW24_TETBL | -
r_0653: IPS phospholipase C | H2O + inositol-P-ceramide C (C26) → 1D-myo-inositol 1-phosphate + ceramide-3 (C26) | endoplasmic reticulum | 3.1.4.- | I2GW24_TETBL | -
r_0654: IPS phospholipase C | H2O + inositol-P-ceramide D (C24) → 1D-myo-inositol 1-phosphate + ceramide-4 (C24) | endoplasmic reticulum | 3.1.4.- | I2GW24_TETBL | -
r_0655: IPS phospholipase C | H2O + inositol-P-ceramide D (C26) → 1D-myo-inositol 1-phosphate + ceramide-4 (C26) | endoplasmic reticulum | 3.1.4.- | I2GW24_TETBL | -
r_0993: serine palmitotransferase | L-serine + palmitoyl-CoA → 3-ketosphinganine + carbon dioxide + coenzyme A | endoplasmic reticulum | 2.3.1.50 | (I2H8Z9_TETBL and I2GX08_TETBL and I2H281_TETBL) or (I2GX08_TETBL and I2H281_TETBL) | -
r_0041: 3-dehydrosphinganine reductase | 3-ketosphinganine + 2 H+ + NADPH → NADP(+) + sphinganine | endoplasmic reticulum | 1.1.1.102 | I2H3R6_TETBL | -